Organism: Clostridium colinum DSM 6011, genome GCF_940677205.1 (Clostridia); 10 of 18 orthologous groups of one pathway present.

- Pgi, Glucose-6-phosphate isomerase (COG0166; EC 5.3.1.9): NBW53_RS00945 (WP_250278256.1, 463 aa)
- PfkA, 6-phosphofructokinase, ATP- or PPi-dependent (COG0205; EC 2.7.1.11;EC 2.7.1.90): NBW53_RS04800 (WP_250278949.1, 325 aa), NBW53_RS06710 (WP_250277499.1, 407 aa)
- RbsK, 6-phosphofructokinase, ribokinase family (COG0524; EC 2.7.1.11): NBW53_RS03285 (WP_250278663.1, 314 aa), NBW53_RS08770 (WP_250277888.1, 343 aa)
- Fba, Fructose bisphosphate aldolase, class II (COG0191; EC 4.1.2.13): NBW53_RS06800 (WP_250277516.1, 315 aa)
- TpiA, Triosephosphate isomerase (COG0149; EC 5.3.1.1): NBW53_RS06570 (WP_250279018.1, 248 aa)
- GapA, Glyceraldehyde-3-phosphate dehydrogenase (COG0057; EC 1.2.1.12): NBW53_RS02715 (WP_250278588.1, 333 aa)
- Pgk, 3-phosphoglycerate kinase (COG0126; EC 2.7.2.3): NBW53_RS06565 (WP_250279017.1, 396 aa)
- GpmI, Phosphoglycerate mutase, BPG-independent (COG0696; EC 5.4.2.12): NBW53_RS06575 (WP_250277470.1, 513 aa)
- Eno, Enolase (COG0148; EC 4.2.1.11): NBW53_RS06580 (WP_250277471.1, 446 aa)
- PykF, Pyruvate kinase (COG0469; EC 2.7.1.40): NBW53_RS04795 (WP_250278948.1, 472 aa)
Not found in this genome: Glk (COG0837), Hxk (COG5026), OxdD (COG2140), Pfk2 (COG4809), Fba1 (COG3588), FbaB (COG1830), GpmA (COG0588), ApgM (COG3635)

Pathway or system: Glycolysis.
